Pathway: ABC transporters - Paracidovorax citrulli
KEGG pathway aav02010
Organism: Paracidovorax citrulli (Prokaryotes > Bacteria > Betaproteobacteria > Paracidovorax)
Projected from a reference pathway through KEGG orthologs, so not all of it need apply to this organism.
Class: Environmental Information Processing > Membrane transport

Interactions and regulation (reference wiring, genes placed by orthology)
  Sulfate/Thiosulfate is linked to the complex of Aave_2548 [cysA] + Aave_2547 [cysW] + Aave_2546 [cysU] + Aave_2545 [cysP] (relation type not given).
  Orthophosphate is linked to the complex of Aave_2629 [pstB] + Aave_2628 [pstA] + Aave_2627 [pstC] + Aave_2626 [pstS] (relation type not given).
  Nitrate/Nitrite/Cyanate is linked to the complex of Aave_2145 [nrtC] + Aave_2146 [nrtB] + Aave_2147 [nrtA] (relation type not given).
  Lipopolysaccharide is linked to the complex of Aave_0955 [wzt]/Aave_4145 [wzt] + Aave_0954 [wzm]/Aave_4146 [wzm] (relation type not given).
  Taurine is linked to the complex of Aave_0046 [tauB] + Aave_0047 [tauC] (relation type not given).
  Alkanesulfonate is linked to the complex of Aave_3041 [ssuB] + Aave_3042 [ssuC] + Aave_2648 [ssuA]/Aave_3045 [ssuA] (relation type not given).
  L-Glutamate/L-Aspartate is linked to the complex of Aave_4070 [gltL] + Aave_4072 [gltJ] + Aave_4071 [gltK] + Aave_1937 [gltI]/Aave_4073 [gltI] (relation type not given).
  Lipo-oligosaccharide is linked to the complex of Aave_4259 [nodI] + Aave_4260 [nodJ] (relation type not given).
  Fe3+ is linked to the complex of Aave_0913 [afuC]/Aave_3890 [afuC] + Aave_0914 [afuB]/Aave_3889 [afuB] + Aave_2866 [afuA]/Aave_3891 [afuA] (relation type not given).
  Molybdate is linked to the complex of Aave_2026 [modC] + Aave_2027 [modB] + Aave_2028 [modA]/Aave_3268 [modA] (relation type not given).
  L-Glutamate is linked to the complex of Aave_3754 [gluD] + Aave_3755 [gluC] + Aave_3756 [gluB] (relation type not given).
  Lipoprotein is linked to the complex of Aave_3699 [lolD] + Aave_3700 [lolC_E_F] (relation type not given).
  Lipopolysaccharide is linked to the complex of Aave_0418 [lptB] + Aave_3164 [lptG] + Aave_3163 [lptF] (relation type not given).
  Betaine/Choline/L-Proline is linked to the complex of Aave_1497 [proV] + Aave_1496 [proW] + Aave_1495 [proX] (relation type not given).
  L-Valine/L-Leucine/L-Isoleucine is linked to the complex of Aave_0782 [livF] group (Aave_0782 [livF], Aave_1281 [livF], Aave_1878 [livF], Aave_2930 [livF], Aave_3170 [livF], Aave_4754 [livF]) + Aave_0786 [livG] group (Aave_0786 [livG], Aave_1280 [livG], Aave_1877 [livG], Aave_2931 [livG], Aave_3171 [livG], Aave_4753 [livG]) + Aave_0784 [livM] group (Aave_0784 [livM], Aave_1285 [livM], Aave_1876 [livM], Aave_2932 [livM], Aave_3172 [livM], Aave_4752 [livM]) + Aave_0785 [livH] group (Aave_0785 [livH], Aave_1284 [livH], Aave_1875 [livH], Aave_2933 [livH], Aave_3173 [livH]) + Aave_0783 [livK] group (Aave_0783 [livK], Aave_1282 [livK], Aave_1283 [livK], Aave_2154 [livK], Aave_2934 [livK], Aave_3084 [livK], Aave_3159 [livK], Aave_3174 [livK], Aave_3401 [livK], Aave_4750 [livK]) (relation type not given).
  D-Methionine is linked to the complex of Aave_2536 [metN] + Aave_2537 [metI] + Aave_1575 [metQ]/Aave_2539 [metQ] (relation type not given).
  Urea is linked to the complex of Aave_3496 [urtE]/Aave_3817 [urtE] + Aave_3497 [urtD]/Aave_3818 [urtD] + Aave_3498 [urtC]/Aave_3819 [urtC] + Aave_3499 [urtB]/Aave_3820 [urtB] + Aave_3500 [urtA]/Aave_3816 [urtA] (relation type not given).
  Glutathione is linked to the complex of Aave_1657 [gsiA] + Aave_1660 [gsiD] + Aave_1659 [gsiC] + Aave_1658 [gsiB] (relation type not given).
  Phospholipid is linked to the complex of Aave_0307 [mlaF]/Aave_1013 [mlaF] + Aave_0306 [mlaE]/Aave_1014 [mlaE]/Aave_1817 [mlaE] + Aave_1017 [mlaC] + Aave_0308 [mlaD]/Aave_1015 [mlaD]/Aave_1818 [mlaD] + Aave_1018 [mlaB] (relation type not given).
  D-Glucose/D-Mannose is linked to Aave_2283 [gtsA]/Aave_4278 [gtsA] (relation type not given).
  Adenosine/Inosine/Uridine is linked to the complex of Aave_1135 [bmpA]/Aave_1142 [bmpA] + Aave_1134 [nupC] + Aave_1132 [nupA] + Aave_1133 [nupB] (relation type not given).
  AI-2/D-Ribose/D-Xylose is linked to the complex of Aave_4197 [rbsA] + Aave_4198 [rbsC] + Aave_4196 [rbsB] (relation type not given).
  D-Galactofuranose is linked to the complex of Aave_2255 [ytfQ] + Aave_2251 [ytfR] + Aave_2249 [ytfT]/Aave_2250 [ytfT] (relation type not given).
  sn-Glycerol 3-phosphate is linked to the complex of Aave_3653 [ugpC] + Aave_3652 [ugpE] + Aave_3651 [ugpA] + Aave_3650 [ugpB] (relation type not given).
  Glycerol is linked to the complex of Aave_0604 [glpS] + Aave_0607 [glpQ] + Aave_0606 [glpP] + Aave_0609 [glpV] + Aave_0605 [glpT] (relation type not given).

Genes
  Aave_2545: sulfate ABC transporter, periplasmic sulfate-binding protein [K02048]
  Aave_3046: sulfate ABC transporter, periplasmic sulfate-binding protein [K23163]
  Aave_2546: sulfate ABC transporter, inner membrane subunit CysT [K02046]
  Aave_2547: sulfate ABC transporter, inner membrane subunit CysW [K02047]
  Aave_2548: sulfate ABC transporter, ATPase subunit [K02045; EC 7.3.2.3]
  Aave_2147: twin-arginine translocation pathway signal [K15576]
  Aave_2146: nitrate ABC transporter, inner membrane subunit [K15577]
  Aave_2145: nitrate ABC transporter, ATPase subunits C and D [K15578; EC 7.3.2.4]
  Aave_0047: binding-protein-dependent transport systems inner membrane component [K15552]
  Aave_0046: ABC transporter-related protein [K10831; EC 7.6.2.7]
  Aave_2648: putative signal peptide protein [K15553]
  Aave_3045: aliphatic sulfonates family ABC transporter, periplasmic ligand-binding protein [K15553]
  Aave_3042: binding-protein-dependent transport systems inner membrane component [K15554]
  Aave_3041: ABC transporter-related protein [K15555; EC 7.6.2.14]
  Aave_2028: molybdenum ABC transporter, periplasmic molybdate-binding protein [K02020]
  Aave_3268: extracellular solute-binding protein, family 1 [K02020]
  Aave_2027: molybdate ABC transporter, inner membrane subunit [K02018]
  Aave_2026: molybdate ABC transporter, ATPase subunit [K02017; EC 7.3.2.5]
  Aave_2866: extracellular solute-binding protein, family 1 [K02012]
  Aave_3891: extracellular solute-binding protein, family 1 [K02012]
  Aave_0914: binding-protein-dependent transport systems inner membrane component [K02011]
  Aave_3889: binding-protein-dependent transport systems inner membrane component [K02011]
  Aave_0913: ABC transporter-related protein [K02010; EC 7.2.2.7]
  Aave_3890: ABC transporter-related protein [K02010; EC 7.2.2.7]
  Aave_1495: Substrate-binding region of ABC-type glycine betaine transport system [K02002]
  Aave_1496: binding-protein-dependent transport systems inner membrane component [K02001]
  Aave_1497: glycine betaine/L-proline ABC transporter, ATPase subunit [K02000; EC 7.6.2.9]
  Aave_2254: multiple monosaccharide-binding protein [K10546]
  Aave_2252: multiple monosaccharide ABC transporter membrane protein [K10547]
  Aave_2253: multiple monosaccharide ABC transporter ATP-binding protein [K10548; EC 7.5.2.-]
  Aave_1017: toluene tolerance family protein [K07323]
  Aave_0308: Mammalian cell entry related domain protein [K02067]
  Aave_1015: Mammalian cell entry related domain protein [K02067]
  Aave_1818: Mammalian cell entry related domain protein [K02067]
  Aave_0306: protein of unknown function DUF140 [K02066]
  Aave_1014: protein of unknown function DUF140 [K02066]
  Aave_1817: ABC-type transport system ipermease component [K02066]
  Aave_1018: sulfate transporter/antisigma-factor antagonist STAS [K07122]
  Aave_0307: ABC transporter-related protein [K02065]
  Aave_1013: ABC transporter-related protein [K02065]
  Aave_1135: nucleoside-binding protein [K07335]
  Aave_1142: nucleoside-binding protein [K07335]
  Aave_1133: nucleoside ABC transporter membrane protein [K23535]
  Aave_1134: nucleoside ABC transporter membrane protein [K23536]
  Aave_1132: nucleoside ABC transporter ATP-binding protein [K23537]
  Aave_2283: carbohydrate ABC transporter substrate-binding protein, CUT1 family [K17315]
  Aave_4278: carbohydrate ABC transporter substrate-binding protein, CUT1 family [K17315]
  Aave_4196: monosaccharide ABC transporter substrate-binding protein, CUT2 family [K10439]
  Aave_4198: monosaccharide ABC transporter membrane protein, CUT2 family [K10440]
  Aave_4197: monosaccharide ABC transporter ATP-binding protein, CUT2 family [K10441; EC 7.5.2.7]
  Aave_4201: RbsD or FucU transport [K06726; EC 5.4.99.62]
  Aave_2255: monosaccharide ABC transporter substrate-binding protein, CUT2 family [K23508]
  Aave_2249: monosaccharide ABC transporter membrane protein, CUT2 family [K23509]
  Aave_2250: monosaccharide ABC transporter membrane protein, CUT2 family [K23509]
  Aave_2251: monosaccharide ABC transporter ATP-binding protein, CUT2 family [K10820; EC 7.5.2.9]
  Aave_0609: carbohydrate ABC transporter substrate-binding protein, CUT1 family [K17321]
  Aave_0606: carbohydrate ABC transporter membrane protein 1, CUT1 family [K17322]
  Aave_0607: carbohydrate ABC transporter membrane protein 2, CUT1 family [K17323]
  Aave_0604: carbohydrate ABC transporter ATP-binding protein, CUT1 family [K17324]
  Aave_0605: carbohydrate ABC transporter ATP-binding protein, CUT1 family [K17325]
  Aave_3650: carbohydrate ABC transporter substrate-binding protein, CUT1 family [K05813]
  Aave_3651: carbohydrate ABC transporter membrane protein 1, CUT1 family [K05814]
  Aave_3652: carbohydrate ABC transporter membrane protein 2, CUT1 family [K05815]
  Aave_3653: carbohydrate ABC transporter ATP-binding protein, CUT1 family [K05816; EC 7.6.2.10]
  Aave_2626: phosphate ABC transporter substrate-binding protein, PhoT family [K02040]
  Aave_2627: phosphate ABC transporter membrane protein 1, PhoT family [K02037]
  Aave_2628: phosphate ABC transporter membrane protein 2, PhoT family [K02038]
  Aave_2629: phosphate ABC transporter ATP-binding protein, PhoT family [K02036; EC 7.3.2.1]
  Aave_1937: amino acid ABC transporter substrate-binding protein, PAAT family [K10001]
  Aave_4073: amino acid ABC transporter substrate-binding protein, PAAT family [K10001]
  Aave_4071: amino acid ABC transporter membrane protein 2, PAAT family [K10002]
  Aave_4072: amino acid ABC transporter membrane protein 1, PAAT family [K10003]
  Aave_4070: L-glutamate ABC transporter ATP-binding protein / L-aspartate ABC transporter ATP-binding protein [K10004; EC 7.4.2.1]
  Aave_3756: amino acid ABC transporter substrate-binding protein, PAAT family [K10005]
  Aave_3755: amino acid ABC transporter membrane protein 1, PAAT family [K10006]
  Aave_3754: amino acid ABC transporter membrane protein 2, PAAT family [K10007]
  Aave_0783: amino acid/amide ABC transporter substrate-binding protein, HAAT family [K01999]
  Aave_1282: amino acid/amide ABC transporter substrate-binding protein, HAAT family [K01999]
  Aave_1283: amino acid/amide ABC transporter substrate-binding protein, HAAT family [K01999]
  Aave_2154: amino acid/amide ABC transporter substrate-binding protein, HAAT family [K01999]
  Aave_2934: amino acid/amide ABC transporter substrate-binding protein, HAAT family [K01999]
  Aave_3084: amino acid/amide ABC transporter substrate-binding protein, HAAT family [K01999]
  Aave_3159: amino acid/amide ABC transporter substrate-binding protein, HAAT family [K01999]
  Aave_3174: amino acid/amide ABC transporter substrate-binding protein, HAAT family [K01999]
  Aave_3401: amino acid/amide ABC transporter substrate-binding protein, HAAT family [K01999]
  Aave_4750: amino acid/amide ABC transporter substrate-binding protein, HAAT family [K01999]
  Aave_0785: amino acid/amide ABC transporter membrane protein 1, HAAT family [K01997]
  Aave_1284: amino acid/amide ABC transporter membrane protein 1, HAAT family [K01997]
  Aave_1875: amino acid/amide ABC transporter membrane protein 1, HAAT family [K01997]
  Aave_2933: amino acid/amide ABC transporter membrane protein 1, HAAT family [K01997]
  Aave_3173: amino acid/amide ABC transporter membrane protein 1, HAAT family [K01997]
  Aave_0784: amino acid/amide ABC transporter membrane protein 2, HAAT family [K01998]
  Aave_1285: amino acid/amide ABC transporter membrane protein 2, HAAT family [K01998]
  Aave_1876: amino acid/amide ABC transporter membrane protein 2, HAAT family [K01998]
  Aave_2932: amino acid/amide ABC transporter membrane protein 2, HAAT family [K01998]
  Aave_3172: amino acid/amide ABC transporter membrane protein 2, HAAT family [K01998]
  Aave_4752: amino acid/amide ABC transporter membrane protein 2, HAAT family [K01998]
  Aave_0786: amino acid/amide ABC transporter ATP-binding protein 1, HAAT family [K01995]
  Aave_1280: amino acid/amide ABC transporter ATP-binding protein 1, HAAT family [K01995]
  Aave_1877: amino acid/amide ABC transporter ATP-binding protein 1, HAAT family [K01995]
  Aave_2931: amino acid/amide ABC transporter ATP-binding protein 1, HAAT family [K01995]
  Aave_3171: amino acid/amide ABC transporter ATP-binding protein 1, HAAT family [K01995]
  Aave_4753: amino acid/amide ABC transporter ATP-binding protein 1, HAAT family [K01995]
  Aave_0782: amino acid/amide ABC transporter ATP-binding protein 2, HAAT family [K01996]
  Aave_1281: amino acid/amide ABC transporter ATP-binding protein 2, HAAT family [K01996]
  Aave_1878: amino acid/amide ABC transporter ATP-binding protein 2, HAAT family [K01996]
  Aave_2930: amino acid/amide ABC transporter ATP-binding protein 2, HAAT family [K01996]
  Aave_3170: amino acid/amide ABC transporter ATP-binding protein 2, HAAT family [K01996]
  Aave_4754: amino acid/amide ABC transporter ATP-binding protein 2, HAAT family [K01996]
  Aave_1575: lipoprotein, YaeC family [K02073]
  Aave_2539: lipoprotein, YaeC family [K02073]
  Aave_2537: binding-protein-dependent transport systems inner membrane component [K02072]
  Aave_2536: ABC transporter-related protein [K02071]
  Aave_3500: amino acid/amide ABC transporter substrate-binding protein, HAAT family [K11959]
  Aave_3816: amino acid/amide ABC transporter substrate-binding protein, HAAT family [K11959]
  Aave_3499: amino acid/amide ABC transporter membrane protein 1, HAAT family [K11960]
  Aave_3820: amino acid/amide ABC transporter membrane protein 1, HAAT family [K11960]
  Aave_3498: amino acid/amide ABC transporter membrane protein 2, HAAT family [K11961]
  Aave_3819: amino acid/amide ABC transporter membrane protein 2, HAAT family [K11961]
  Aave_3497: ABC transporter-related protein [K11962]
  Aave_3818: amino acid/amide ABC transporter ATP-binding protein 1, HAAT family [K11962]
  Aave_3496: amino acid/amide ABC transporter ATP-binding protein 2, HAAT family [K11963]
  Aave_3817: amino acid/amide ABC transporter ATP-binding protein 2, HAAT family [K11963]
  Aave_1658: extracellular solute-binding protein, family 5 [K13889]
  Aave_1659: binding-protein-dependent transport systems inner membrane component [K13890]
  Aave_1660: binding-protein-dependent transport systems inner membrane component [K13891]
  Aave_1657: oligopeptide/dipeptide ABC transporter, ATPase subunit [K13892]
  Aave_3254: extracellular solute-binding protein, family 5 [K13893]
  Aave_3253: binding-protein-dependent transport systems inner membrane component [K13894]
  Aave_3252: binding-protein-dependent transport systems inner membrane component [K13895]
  Aave_3251: ABC transporter-related protein [K13896]
  Aave_0954: ABC-2 type transporter [K09690]
  Aave_4146: ABC-2 type transporter [K09690]
  Aave_0955: ABC transporter-related protein [K09691; EC 7.5.2.14]
  Aave_4145: ABC transporter-related protein [K09691; EC 7.5.2.14]
  Aave_4260: ABC-2 type transporter, NodJ family [K09694]
  Aave_4259: ABC transporter-related protein [K09695]
  Aave_3700: lipoprotein releasing system, transmembrane protein, LolC/E family [K09808]
  Aave_3699: lipoprotein releasing system, ATP-binding protein [K09810; EC 7.6.2.-]
  Aave_3163: permease YjgP/YjgQ family protein [K07091]
  Aave_3164: permease YjgP/YjgQ family protein [K11720]
  Aave_0418: ABC transporter-related protein [K06861; EC 7.5.2.5]
  Aave_3407: lipid A ABC exporter, fused ATPase and inner membrane subunits MsbA [K11085; EC 7.5.2.6]
  Aave_4079: ABC transporter-related protein [K24821]
  Aave_2848: ABC transporter-related protein [K18893]
  Aave_3724: cyclic peptide transporter [K06160]
  Aave_0424: ABC transporter domain protein [K02471]
